Organism: Cephalotus follicularis. Proteins placed by automatic annotation (unreviewed entries).

Sub-pathway: betaine aldehyde from choline (monooxygenase route)
Step 1 of 1: choline monooxygenase (EC 1.14.15.7). Genes: CFOL_v3_03242 (A0A1Q3AVG0)
  choline + 2 reduced [2Fe-2S]-[ferredoxin] + O2 + 2 H(+) = betaine aldehyde hydrate + 2 oxidized [2Fe-2S]-[ferredoxin] + H2O [RHEA:17769]

Pathway: betaine biosynthesis via choline pathway (amine and polyamine biosynthesis) in Cephalotus follicularis.
